7,8-dihydroneopterin triphosphate biosynthesis in Advenella kashmirensis WT001

Class: Cofactor biosynthesis. Proteins placed by automatic annotation (unreviewed entries).

Sub-pathway: 7,8-dihydroneopterin triphosphate from GTP
Step 1 of 1: GTP cyclohydrolase I (EC 3.5.4.16). Genes: TKWG_15385 (I3UDJ6)
  GTP + H2O = 7,8-dihydroneopterin 3'-triphosphate + formate + H(+) [RHEA:17473]
